A KEGG organism pathway
Organism: Eupeodes corollae (Eukaryotes > Animals > Insects > Diptera)
Derived from the reference map by orthology, which does not show that the pathway is active here.

Genes
  Eato (129942978): ATP-binding cassette sub-family A member 17 [K05643]
  129944056: LOW QUALITY PROTEIN: phospholipid-transporting ATPase ABCA1-like [K05643]
  129944211: phospholipid-transporting ATPase ABCA1-like isoform X1 [K05643]
  129951195: mitochondrial potassium channel ATP-binding subunit [K05655]
  129939433: ATP-binding cassette sub-family B member 10, mitochondrial isoform X1 [K05657]
  Mdr65 (129945848): multidrug resistance protein homolog 65 [K05658; EC 7.6.2.2]
  129948325: multidrug resistance protein homolog 65-like [K05658; EC 7.6.2.2]
  129948326: multidrug resistance protein homolog 65-like [K05658; EC 7.6.2.2]
  Mdr49 (129949144): multidrug resistance protein homolog 49 [K05658; EC 7.6.2.2]
  129951167: multidrug resistance protein homolog 49-like [K05658; EC 7.6.2.2]
  Mdr50 (129952429): ATP-dependent translocase ABCB1 [K05658; EC 7.6.2.2]
  Hmt-1 (129939002): ATP-binding cassette sub-family B member 6 [K05661]
  ABCB7 (129945450): iron-sulfur clusters transporter ABCB7, mitochondrial isoform X1 [K05662]
  129950946: multidrug resistance-associated protein 1-like [K05665; EC 7.6.2.3]
  129951482: multidrug resistance-associated protein 1-like isoform X1 [K05665; EC 7.6.2.3]
  129952159: multidrug resistance-associated protein 1-like [K05665; EC 7.6.2.3]
  129943376: probable multidrug resistance-associated protein lethal(2)03659 [K05673]
  129949233: ATP-binding cassette sub-family C member 10 [K05674]
  ABCD (129953233): ATP-binding cassette sub-family D member 1 [K05676; EC 7.6.2.4]
  Pmp70 (129945361): ATP-binding cassette sub-family D member 3 [K05677; EC 7.6.2.4]
  129940331: ATP-binding cassette subfamily G member 4 [K05679]
  129949247: ATP-binding cassette sub-family G member 1-like [K05679]
  Atet (129949708): ATP-binding cassette sub-family G member 1 isoform X1 [K05679]
  129949715: ATP-binding cassette subfamily G member 4 [K05679]
  129949716: ATP-binding cassette sub-family G member 1 [K05679]
  129949795: ATP-binding cassette sub-family G member 1 [K05679]
  129949366: ATP-binding cassette sub-family G member 4 [K05680]
  E23 (129952803): uncharacterized protein LOC129952803 [K05681]
  129941679: ATP-binding cassette sub-family G member 5 [K05683]
  129939879: ATP-binding cassette sub-family G member 8 isoform X1 [K05684]

This pathway is ABC transporters - Eupeodes corollae.
KEGG pathway ecoe02010
Class: Environmental Information Processing > Membrane transport
